Phenylalanine metabolism in Klebsiella aerogenes G7
Subsystem of AGORA2 Klebsiella aerogenes G7, a genome-scale metabolic model of Klebsiella aerogenes G7, version 2.01. It holds 15 reactions and 23 genes.
Reactions are grouped by the subsystem they have in other AGORA2 strains.

reaction | equation | compartment | EC | gene rule | PMID
3-deoxy-D-arabino-heptulosonate 7-phosphate synthetase | D-Erythrose 4-phosphate + Water + Phosphoenolpyruvate -> 2-Dehydro-3-deoxy-D-arabino-heptonate 7-phosphate + hydrogenphosphate | cytoplasm | 4.1.2.15 | unknown gene and (Klebsiella_aerogenes_G7__.RAST.CDS.5261 or Klebsiella_aerogenes_G7__.RAST.CDS.1908 or Klebsiella_aerogenes_G7__.RAST.CDS.2550) and unknown gene | -
3-dehydroquinate synthase | 2-Dehydro-3-deoxy-D-arabino-heptonate 7-phosphate -> 3-Dehydroquinate + hydrogenphosphate | cytoplasm | 4.2.3.4 | Klebsiella_aerogenes_G7__.RAST.CDS.4381 | -
3-dehydroquinate dehydratase, irreversible | 3-Dehydroquinate -> 3-Dehydroshikimate + Water | cytoplasm | 4.2.1.10 | Klebsiella_aerogenes_G7__.RAST.CDS.3173 or Klebsiella_aerogenes_G7__.RAST.CDS.4476 | -
shikimate dehydrogenase | 3-Dehydroshikimate + proton + Nicotinamide adenine dinucleotide phosphate - reduced <-> Nicotinamide adenine dinucleotide phosphate + Shikimate | cytoplasm | 1.1.1.25 | Klebsiella_aerogenes_G7__.RAST.CDS.4461 or Klebsiella_aerogenes_G7__.RAST.CDS.1882 or Klebsiella_aerogenes_G7__.RAST.CDS.3171 | -
shikimate kinase | ATP + Shikimate -> ADP + proton + Shikimate 5-phosphate | cytoplasm | 2.7.1.71 | Klebsiella_aerogenes_G7__.RAST.CDS.4380 or Klebsiella_aerogenes_G7__.RAST.CDS.2923 | -
3-phosphoshikimate 1-carboxyvinyltransferase | Phosphoenolpyruvate + Shikimate 5-phosphate <-> 5-O-(1-Carboxyvinyl)-3-phosphoshikimate + hydrogenphosphate | cytoplasm | 2.5.1.19 | Klebsiella_aerogenes_G7__.RAST.CDS.2372 | -
chorismate synthase | 5-O-(1-Carboxyvinyl)-3-phosphoshikimate -> chorismate + hydrogenphosphate | cytoplasm | 4.2.3.5 | Klebsiella_aerogenes_G7__.RAST.CDS.120 | -
chorismate mutase | chorismate -> Prephenate | cytoplasm | 5.4.99.5 | - | -
L-arogenate:2-oxoglutarate aminotransferase | L-Arogenate + Oxaloacetate <-> L-aspartate + Prephenate | cytoplasm | 2.6.1.57 | Klebsiella_aerogenes_G7__.RAST.CDS.3711 | -
prephenate dehydratase | proton + Prephenate -> Carbon dioxide + Water + keto-phenylpyruvate | cytoplasm | 4.2.1.51 | Klebsiella_aerogenes_G7__.RAST.CDS.5264 or Klebsiella_aerogenes_G7__.RAST.CDS.5144 | -
Phenylalanine Transaminase | 2-Oxoglutarate + L-phenylalanine <-> L-glutamate + keto-phenylpyruvate | cytoplasm | 2.6.1.1, 2.6.1.42, 2.6.1.5, 2.6.1.57, 2.6.1.58, 2.6.1.9 | Klebsiella_aerogenes_G7__.RAST.CDS.3711 or (Klebsiella_aerogenes_G7__.RAST.CDS.429 and unknown gene) | -
Phenylpyruvate:Oxygen Oxidoreductase (Hydroxylating, Decarboxylating) | O2 + keto-phenylpyruvate -> 2-Hydroxyphenylacetate + Carbon dioxide | cytoplasm | 1.13.11.27 | Klebsiella_aerogenes_G7__.RAST.CDS.1883 or Klebsiella_aerogenes_G7__.RAST.CDS.1884 | -
Quinate:pyrroloquinoline-quinone 5-oxidoreductase | Pyrroloquinoline-quinone + Quinate -> 3-Dehydroquinate + Reduced pyrroloquinoline-quinone | cytoplasm | 1.1.99.25 | Klebsiella_aerogenes_G7__.RAST.CDS.1255 or Klebsiella_aerogenes_G7__.RAST.CDS.1808 | -
Phenylacetaldehyde:NAD+ Oxidoreductase Phenylalanine Metabolism Styrene Degradation | Water + Nicotinamide adenine dinucleotide + phenylacetaldehyde -> 2 proton + Nicotinamide adenine dinucleotide - reduced + phenylacetate | cytoplasm | 1.2.1.5 | Klebsiella_aerogenes_G7__.RAST.CDS.1208 | -
Phenylacetate Coenzyme A Ligase | ATP + Coenzyme A + phenylacetate -> AMP + phenylacetyl-CoA(4-) + Diphosphate | cytoplasm | 6.2.1.30 | Klebsiella_aerogenes_G7__.RAST.CDS.1222 | -